Salmonella sp. SAL-045
======================

Carbohydrate-active enzymes of this genome, by CAZy family (locus or protein name [GenBank protein]).
Taxonomy ID: 2816951
Lineage: cellular organisms; Bacteria; Pseudomonadati; Pseudomonadota; Gammaproteobacteria; Enterobacterales; Enterobacteriaceae; Salmonella; unclassified Salmonella
Glycoside Hydrolases (GH) in 50 proteins; GlycosylTransferases (GT) in 43 proteins; Carbohydrate Esterases (CE) in 3 proteins; Carbohydrate-Binding Modules (CBM) in 12 proteins

GH1
  J1G49_03950 (BglA) [QTA65176.1]
  J1G49_00300 [QTA64492.1]
GH3
  J1G49_09490 (NagZ) [QTA66184.1]
  J1G49_07785 (BglX) [QTA65874.1]
GH4
  J1G49_20445 (MelA) [QTA64060.1]
  J1G49_10060 [QTA66288.1]
GH8
  J1G49_01120 (BcsZ) [QTA64643.1]
GH13
  J1G49_19775 (TreC) [QTA63934.1]
  J1G49_00865 [QTA64597.1]
  J1G49_13625 (AmyA) [QTA62833.1]
  J1G49_11270 (TreY) [QTA66515.1]
GH18+CBM5
  J1G49_18945 [QTA63789.1]
GH19
  J1G49_08945 [QTA66083.1]
GH19+CBM73
  J1G49_17835 [QTA63582.1]
GH23
  J1G49_19125 (SltY) [QTA63824.1]
  J1G49_03635 (MltC) [QTA65116.1]
  J1G49_05765 (MltF) [QTA65505.1]
  J1G49_12645 (EmtA) [QTA62663.1]
  J1G49_04855 (IagB) [QTA65346.1]
GH23+CBM50+CBM50
  J1G49_17700 (MltD) [QTA63561.1]
GH24
  J1G49_23305 (fragment) [QTA66948.1]
  J1G49_13105 [QTA62738.1]
  J1G49_01180 (fragment) [QTA64654.1]
GH31
  J1G49_18825 [QTA63766.1]
  J1G49_21765 [QTA64297.1]
  J1G49_00445 (YicI) [QTA64515.1]
GH33
  J1G49_09695 [QTA66222.1]
GH37
  J1G49_01190 [QTA64656.1]
  J1G49_12630 [QTA66616.1]
GH43
  J1G49_18270 [QTA63664.1]
GH73
  J1G49_00870 [QTA64598.1]
  J1G49_09355 (FlgJ) [QTA66158.1]
GH77
  J1G49_01635 (MalQ) [QTA64740.1]
GH102
  J1G49_04265 (MltA) [QTA65234.1]
GH103
  J1G49_05085 (MltB) [QTA65390.1]
GH105
  J1G49_13365 [QTA62787.1]
GH108
  J1G49_11780 [QTA62506.1]
  J1G49_18955 [QTA63791.1]
GH127
  J1G49_00790 [QTA64582.1]
GH186
  J1G49_09195 (MdoG) [QTA66127.1]
  J1G49_11610 [QTA62474.1]
GHnc
  J1G49_23590 [QTA66721.1]
  J1G49_23950 [QTA66762.1]
  J1G49_00200 [QTA64474.1]
  J1G49_09440 (YceG) [QTA66174.1]
GT1
  J1G49_05375 (IroB) [QTA65439.1]
GT2
  J1G49_00650 [QTA64554.1]
  J1G49_08200 (RfbN) [QTA65952.1]
  J1G49_08065 (WcaE) [QTA65926.1]
  J1G49_08190 [QTA65950.1]
  J1G49_01110 (BcsA) [QTA64641.1]
  J1G49_06675 (fragment) [QTA65664.1]
  J1G49_07175 (ArnC) [QTA65759.1]
  J1G49_09200 (MdoH) [QTA66128.1]
  J1G49_08045 (WcaA) [QTA65922.1]
  J1G49_16305 [QTA63305.1]
GT4
  J1G49_00615 [QTA64547.1]
  J1G49_00575 [QTA64540.1]
  J1G49_00590 (WaaB) [QTA64542.1]
  J1G49_08195 [QTA65951.1]
  J1G49_08090 (WcaI) [QTA65931.1]
  J1G49_08120 (WcaL) [QTA65937.1]
GT5
  J1G49_01530 (GlgA) [QTA64720.1]
GT8
  J1G49_00600 (RfaJ) [QTA64544.1]
  J1G49_00595 (WaaO) [QTA64543.1]
GT9
  J1G49_00570 (RfaQ) [QTA64539.1]
  J1G49_00625 (RfaC) [QTA64549.1]
  J1G49_00630 (RfaF) [QTA64550.1]
GT19
  J1G49_17855 (LpxB) [QTA63586.1]
GT20
  J1G49_13450 (OtsA) [QTA62803.1]
GT26
  J1G49_22195 (RffM) [QTA64365.1]
GT28
  J1G49_18380 (MurG) [QTA63685.1]
GT30
  J1G49_00565 (WaaA) [QTA64538.1]
GT35
  J1G49_01535 (GlgP) [QTA64721.1]
  J1G49_01630 (MalP) [QTA64739.1]
GT51
  J1G49_05950 (PbpC) [QTA65540.1]
  J1G49_18055 (MrcB) [QTA63624.1]
  J1G49_01735 (MrcA) [QTA64760.1]
  J1G49_02570 (MtgA) [QTA64917.1]
GT56
  J1G49_22205 [QTA64367.1]
GT73
  J1G49_00610 (WaaZ) [QTA64546.1]
GT83
  J1G49_07160 (ArnT) [QTA65756.1]
GT119
  J1G49_18385 (FtsW) [QTA63686.1]
  J1G49_15935 (MrdB) [QTA63237.1]
GT120
  J1G49_22200 (WzyE) [QTA64366.1]
GT121
  J1G49_00620 (RfaL) [QTA64548.1]
GTnc
  J1G49_08055 (WcaC) [QTA65924.1]
  J1G49_21060 [QTA64171.1]
CE8
  J1G49_15240 [QTA63121.1]
CE9
  J1G49_15710 (NagA) [QTA63201.1]
CE11
  J1G49_18350 (LpxC) [QTA63679.1]
CBM34+GH13
  J1G49_17075 (MalZ) [QTA63453.1]
CBM48+GH13
  J1G49_11275 (TreZ) [QTA66516.1]
  J1G49_01515 (GlgB) [QTA64717.1]
  J1G49_11265 (GlgX) [QTA66514.1]
  J1G49_01520 (GlgX) [QTA64718.1]
CBM50
  J1G49_04610 (NlpD) [QTA65302.1]
  J1G49_05270 (LysM) [QTA65420.1]
  J1G49_13260 (MepM) [QTA62766.1]
  J1G49_04015 [QTA65189.1]